N(7)-methylguanine-tRNA biosynthesis in Legionella feeleii

Class: tRNA modification. Proteins placed by automatic annotation (unreviewed entries).

Member: tRNA (guanine(46)-N(7))-methyltransferase (EC 2.1.1.33). Genes: yggH (Lfee_1200, A0A0W0U0T7)
  guanosine(46) in tRNA + S-adenosyl-L-methionine = N(7)-methylguanosine(46) in tRNA + S-adenosyl-L-homocysteine [RHEA:42708]
